# Amino acid metabolism > biosynthesis > glutamate family > histidine > phosphoribosyl-formimino-AICAR-phosphate isomerase

Organism: Panicum hallii
Source: MapMan bin assignment (PLAZA 5.0)

Genes assigned to this bin (1):
- Pahal.3G287800

Identifier: 4.1.1.2.4
Parent bin: Amino acid metabolism > biosynthesis > glutamate family > histidine
